One subsystem of EMBL GEMs Treponema primitia ZAS 2, a genome-scale metabolic model of Treponema primitia ZAS 2: 5 reactions and 1 gene.
The model file names no subsystems; reactions are grouped by the subsystem or pathway that their identifiers have in BiGG, VMH, KEGG or MetaCyc, so a group may be only a fragment of its pathway.

1. 3  nucleotidase  3  AMP, EC 3.1.3.6
   H2O + 3'-AMP → Adenosine + Phosphate  (cytosol)
   Genes: WP_015708385.1

2. 3  nucleotidase  3  UMP, EC 3.1.3.6
   H2O + 3'-UMP → Phosphate + Uridine  (cytosol)
   Genes: WP_015708385.1

3. 3  nucleotidase  3  cMP, EC 3.1.3.6
   H2O + 3'-cmp → Cytidine + Phosphate  (cytosol)
   Genes: WP_015708385.1

4. 3  nucleotidase  guanosine 3  phosphate, EC 3.1.3.6
   H2O + 3'-GMP → Guanosine + Phosphate  (cytosol)
   Genes: WP_015708385.1

5. Uricase, EC 1.7.3.3
   2 H2O + O2 + Urate → Allantoin + CO2 + Hydrogen peroxide  (cytosol)

Subsystem: Nucleotides and nucleic acids